# One carbon pool by folate - Pyrobaculum ferrireducens
KEGG pathway pyr00670
Organism: Pyrobaculum ferrireducens (Prokaryotes > Archaea > Thermoproteota > Pyrobaculum)
Genes are placed on KEGG's reference pathway by orthology. The organism may not use every step.
Class: Metabolism > Metabolism of cofactors and vitamins

C1-unit interconversion, prokaryotes (module M00140, partly present)
Step 1: Tetrahydrofolate <=> 5,10-Methylenetetrahydrofolate. 5,10-Methylenetetrahydrofolate + Glycine + H2O <=> Tetrahydrofolate + L-Serine (R00945, EC 2.1.2.1). Catalysed by glycine hydroxymethyltransferase: P186_2275.
Step 2: 5,10-Methylenetetrahydrofolate <=> 5,10-Methenyltetrahydrofolate. 5,10-Methylenetetrahydrofolate + NADP+ <=> 5,10-Methenyltetrahydrofolate + NADPH (R01220, EC 1.5.1.5). Catalysed by methylenetetrahydrofolate dehydrogenase (NADP+) / methenyltetrahydrofolate cyclohydrolase: P186_0973.
Step 3: 5,10-Methenyltetrahydrofolate <=> 10-Formyltetrahydrofolate. 5,10-Methenyltetrahydrofolate + H2O <=> 10-Formyltetrahydrofolate + H+ (R01655, EC 3.5.4.9). Catalysed by methylenetetrahydrofolate dehydrogenase (NADP+) / methenyltetrahydrofolate cyclohydrolase: P186_0973.
Step 4: 10-Formyltetrahydrofolate <=> Tetrahydrofolate. Reaction R00943. No gene is listed for this step.

Methionine degradation (module M00035, partly present)
Step 1: L-Methionine => S-Adenosyl-L-methionine. Orthophosphate + Diphosphate + S-Adenosyl-L-methionine <=> ATP + L-Methionine + H2O (R00177, EC 2.5.1.6). Catalysed by S-adenosylmethionine synthetase: P186_2190.
Step 2: S-Adenosyl-L-methionine => S-Adenosyl-L-homocysteine. S-Adenosyl-L-methionine + DNA cytosine <=> S-Adenosyl-L-homocysteine + 5-Methylcytosine in DNA (R04858, EC 2.1.1.37). Catalysed by DNA (cytosine-5)-methyltransferase 1: P186_0028, P186_1393, P186_1413.
Step 3: S-Adenosyl-L-homocysteine => L-Homocysteine. S-Adenosyl-L-homocysteine + H2O <=> Adenosine + L-Homocysteine (R00192, EC 3.13.2.1). Catalysed by adenosylhomocysteinase: P186_1347.
Step 4: L-Serine + L-Homocysteine => L-Cystathionine. Reaction R01290. No gene is listed for this step.

Further reactions
  5,10-Methylenetetrahydrofolate <=> Tetrahydrofolate. 5,10-Methylenetetrahydrofolate + dUMP + NADPH + H+ <=> Tetrahydrofolate + dTMP + NADP+ (R06613, EC 2.1.1.148). Catalysed by thymidylate synthase (FAD): P186_0130.
  Folinic acid => 5,10-Methenyltetrahydrofolate. ATP + Folinic acid + H+ <=> ADP + Orthophosphate + 5,10-Methenyltetrahydrofolate (R02301, EC 6.3.3.2). Catalysed by 5-formyltetrahydrofolate cyclo-ligase: P186_1947.
  5,10-Methenyltetrahydrofolate => Tetrahydrofolate. 5'-Phosphoribosylglycinamide + 5,10-Methenyltetrahydrofolate + H2O <=> 5'-Phosphoribosyl-N-formylglycinamide + Tetrahydrofolate (R04326, EC 2.1.2.2). Catalysed by phosphoribosylglycinamide formyltransferase 1: P186_0972.
  10-Formyltetrahydrofolate <=> Tetrahydrofolate. 10-Formyltetrahydrofolate + 5'-Phosphoribosylglycinamide <=> Tetrahydrofolate + 5'-Phosphoribosyl-N-formylglycinamide (R04325, EC 2.1.2.2). Catalysed by phosphoribosylglycinamide formyltransferase 1: P186_0972.

Other genes on the map
  P186_1854: pyruvate dehydrogenase E3 (dihydrolipoamide dehydrogenase) [K00382; EC 1.8.1.4]
